# Secondary metabolism > terpenoids > methylerythritol phosphate pathway > DXR 1-deoxy-D-xylulose 5-phosphate reductase

Organism: Ostreococcus lucimarinus
Source: MapMan bin assignment (Mercator4 X4, Ensembl Plants 39)

Genes assigned to this bin (1):
- DXR (1-deoxy-D-xylulose 5-phosphate reductoisomerase, chloroplast precursor (DXP reductoisomerase) (1-deoxyxylulose-5-phosphate reductoisomerase))

Identifier: 9.1.2.3
Parent bin: Secondary metabolism > terpenoids > methylerythritol phosphate pathway
